Organism: Oryza sativa ssp. japonica
Source: MapMan bin assignment (PLAZA 5.0)

Ribose-phosphate diphosphokinase (2):
LOC4330515, LOC4324718

ATP phosphoribosyl transferase (1):
- LOC4331530 (ATP phosphoribosyltransferase, chloroplastic-like)

Bifunctional phosphoribosyl-ATP diphosphatase and phosphoribosyl-AMP cyclohydrolase (1):
- LOC4324261 (histidine biosynthesis bifunctional protein hisIE, chloroplastic)

Phosphoribosyl-formimino-AICAR-phosphate isomerase (1):
LOC9270806

Imidazoleglycerol-phosphate synthase (1):
- LOC4332296 (imidazole glycerol phosphate synthase hisHF, chloroplastic)

Imidazoleglycerol-phosphate dehydratase (1):
LOC4337007

Histidinol-phosphate aminotransferase (1):
- LOC4330482 (histidinol-phosphate aminotransferase, chloroplastic)

Histidinol-phosphate phosphatase (1):
LOC4342620

Histidinol dehydrogenase (1):
- LOC4324282 (histidinol dehydrogenase, chloroplastic-like)

MapMan bin: Amino acid metabolism > biosynthesis > glutamate family > histidine
Identifier: 4.1.1.2
Parent bin: Amino acid metabolism > biosynthesis > glutamate family
Child terms with annotated genes: Amino acid metabolism > biosynthesis > glutamate family > histidine > ribose-phosphate diphosphokinase (2); Amino acid metabolism > biosynthesis > glutamate family > histidine > ATP phosphoribosyl transferase (1); Amino acid metabolism > biosynthesis > glutamate family > histidine > bifunctional phosphoribosyl-ATP diphosphatase and phosphoribosyl-AMP cyclohydrolase (1); Amino acid metabolism > biosynthesis > glutamate family > histidine > phosphoribosyl-formimino-AICAR-phosphate isomerase (1); Amino acid metabolism > biosynthesis > glutamate family > histidine > imidazoleglycerol-phosphate synthase (1); Amino acid metabolism > biosynthesis > glutamate family > histidine > imidazoleglycerol-phosphate dehydratase (1); Amino acid metabolism > biosynthesis > glutamate family > histidine > histidinol-phosphate aminotransferase (1); Amino acid metabolism > biosynthesis > glutamate family > histidine > histidinol-phosphate phosphatase (1); Amino acid metabolism > biosynthesis > glutamate family > histidine > histidinol dehydrogenase (1)
